Methane metabolism in unclassified Bacteroidales (metagenomic species pangenome msp_0743)
Subsystem of Gut microbiome atlas model msp_0743, a genome-scale metabolic model of unclassified Bacteroidales (metagenomic species pangenome msp_0743). It holds 6 reactions.
The model file names no subsystems; reactions are grouped by the subsystem or pathway that their identifiers have in BiGG, VMH, KEGG or MetaCyc, so a group may be only a fragment of its pathway.

1. S-Formylglutathione hydrolase (rxn00377), EC 3.1.2.12
   H2O + S-Formylglutathione → GSH + Formate + H+  (cytosol)

2. Hydrogen:(acceptor) oxidoreductase (rxn06299), EC 1.12.98.1
   Coenzyme F420 + H2 → Reduced coenzyme F420  (cytosol)

3. carbon-monoxide,water:ferredoxin oxidoreductase (rxn07189), EC 1.2.7.4
   H2O + CO + Oxidizedferredoxin ⇌ CO2 + 3 H+ + Reducedferredoxin  (cytosol)

4. ATP:D-fructose-6-phosphate 1-phosphotransferase (rxn00545), EC 2.7.1.11
   ATP + D-fructose-6-phosphate → ADP + D-fructose-1,6-bisphosphate  (cytosol)

5. D-Fructose-1,6-bisphosphate 1-phosphohydrolase (rxn00549), EC 3.1.3.11
   H2O + D-fructose-1,6-bisphosphate → Phosphate + H+ + D-fructose-6-phosphate  (cytosol)

6. D-Fructose-1,6-bisphosphate D-glyceraldehyde-3-phosphate-lyase (rxn00786), EC 4.1.2.13
   D-fructose-1,6-bisphosphate ⇌ Glycerone-phosphate + Glyceraldehyde3-phosphate  (cytosol)